# Glycerolipid metabolism - Coccidioides posadasii
KEGG pathway cpw00561
Organism: Coccidioides posadasii (Eukaryotes > Fungi > Ascomycetes > Eurotiomycetes)
The steps and any description are KEGG's general ones. This genome's genes are matched to them by orthology.
Class: Metabolism > Lipid metabolism

## Triacylglycerol biosynthesis (module M00089, complete in this genome)
1) sn-Glycerol 3-phosphate => 1-Acyl-sn-glycerol 3-phosphate. sn-Glycerol 3-phosphate + Acyl-CoA <=> 1-Acyl-sn-glycerol 3-phosphate + CoA (R00851, EC 2.3.1.15). Catalysed by glycerol-3-phosphate O-acyltransferase / dihydroxyacetone phosphate acyltransferase: CPC735_007100, CPC735_049030.
2) 1-Acyl-sn-glycerol 3-phosphate => Phosphatidate. Phosphatidate + CoA <=> 1-Acyl-sn-glycerol 3-phosphate + Acyl-CoA (R02241, EC 2.3.1.51). Catalysed by lysophosphatidate acyltransferase: CPC735_054760; lysophospholipid acyltransferase: CPC735_037010; TAG lipase / steryl ester hydrolase / phospholipase A2 / LPA acyltransferase: CPC735_063630; 1-acylglycerol-3-phosphate O-acyltransferase: CPC735_066430.
3) Phosphatidate => 1,2-Diacyl-sn-glycerol. Phosphatidate + H2O <=> 1,2-Diacyl-sn-glycerol + Orthophosphate (R02239, EC 3.1.3.4). Catalysed by phosphatidate phosphatase LPIN: CPC735_009330; diacylglycerol diphosphate phosphatase / phosphatidate phosphatase: CPC735_050360, CPC735_061100.
4) 1,2-Diacyl-sn-glycerol => Triacylglycerol. Triacylglycerol + CoA <=> 1,2-Diacyl-sn-glycerol + Acyl-CoA (R02251, EC 2.3.1.20). Catalysed by diacylglycerol O-acyltransferase 1: CPC735_054550.

## Acylglycerol degradation (module M00098, complete in this genome)
1) Triacylglycerol => 1,2-Diacyl-sn-glycerol. Triacylglycerol + H2O <=> 1,2-Diacyl-sn-glycerol + Fatty acid (R02250, EC 3.1.1.3). Catalysed by TAG lipase / steryl ester hydrolase / phospholipase A2 / LPA acyltransferase: CPC735_063630; TAG lipase / lysophosphatidylethanolamine acyltransferase: CPC735_034980; lipase ATG15: CPC735_074010.
2) 1,2-Diacyl-sn-glycerol => 1-Acylglycerol. 1,2-Diacyl-sn-glycerol + H2O <=> 1-Acylglycerol + Fatty acid (R02687, EC 3.1.1.3). Catalysed by TAG lipase / steryl ester hydrolase / phospholipase A2 / LPA acyltransferase: CPC735_063630; TAG lipase / lysophosphatidylethanolamine acyltransferase: CPC735_034980; lipase ATG15: CPC735_074010.
3) 1-Acylglycerol => Glycerol. 1-Acylglycerol + H2O <=> Glycerol + Fatty acid (R01351, EC 3.1.1.23). Catalysed by acylglycerol lipase: CPC735_056530.

## Further reactions
* sn-Glycerol 3-phosphate => Glycerol. sn-Glycerol 3-phosphate + H2O <=> Glycerol + Orthophosphate (R00841, EC 3.1.3.21). Catalysed by glycerol-1-phosphatase: CPC735_014220.
* Glycerol => sn-Glycerol 3-phosphate. ATP + Glycerol <=> ADP + sn-Glycerol 3-phosphate (R00847, EC 2.7.1.30). Catalysed by glycerol kinase: CPC735_048870, CPC735_012300.
* 1-Acylglycerol => 1,2-Diacyl-sn-glycerol. Acyl-CoA + 1-Acylglycerol <=> CoA + 1,2-Diacyl-sn-glycerol (R03755, EC 2.3.1.22). Catalysed by 2-acylglycerol O-acyltransferase 2: CPC735_044480.
* 1,2-Diacyl-sn-glycerol => Triacylglycerol. Phospholipid + 1,2-Diacyl-sn-glycerol <=> Lysophospholipid + Triacylglycerol (R05333, EC 2.3.1.158). Catalysed by phospholipid:diacylglycerol acyltransferase: CPC735_004070.
* 1-Acylglycerol => 1,2-Diacyl-sn-glycerol. 2,3-Dehydroacyl-CoA + 1-Acylglycerol <=> CoA + 1,2-Diacyl-sn-glycerol (R03756, EC 2.3.1.22). Catalysed by 2-acylglycerol O-acyltransferase 2: CPC735_044480.
* Glycerone => Glycerone phosphate. ATP + Glycerone <=> ADP + Glycerone phosphate (R01011, EC 2.7.1.29). Catalysed by triose/dihydroxyacetone kinase / FAD-AMP lyase (cyclizing): CPC735_016880.
* D-Glyceraldehyde <=> D-Glycerate. D-Glyceraldehyde + NAD+ + H2O <=> D-Glycerate + NADH + H+ (R01752, EC 1.2.1.3). Catalysed by aldehyde dehydrogenase (NAD+): CPC735_022760, CPC735_023850, CPC735_063850.
* D-Glycerate => 3-Phospho-D-glycerate. ATP + D-Glycerate <=> ADP + 3-Phospho-D-glycerate (R01514, EC 2.7.1.31). Catalysed by D-glycerate 3-kinase: CPC735_062820.
* D-Glycerate => 2-Phospho-D-glycerate. D-Glycerate + ATP <=> 2-Phospho-D-glycerate + ADP (R08572, EC 2.7.1.165). Catalysed by glycerate 2-kinase: CPC735_057010.
* Glycerol <=> D-Glyceraldehyde. Glycerol + NADP+ <=> D-Glyceraldehyde + NADPH + H+ (R01041, EC 1.1.1.2). Catalysed by alcohol dehydrogenase (NADP+): CPC735_041920, CPC735_013500.

## Modules complete in this genome
* Acylglycerol degradation (M00098)
* Triacylglycerol biosynthesis (M00089)
